Flagellar assembly - Devosia rhodophyticola
KEGG pathway drp02040
Organism: Devosia rhodophyticola (Prokaryotes > Bacteria > Alphaproteobacteria > Devosia)
The steps and any description are KEGG's general ones. This genome's genes are matched to them by orthology.
Class: Cellular Processes > Cell motility

Genes:
fliE (PSQ90_14265): flagellar hook-basal body complex protein FliE [K02408]
fliF (PSQ90_11730): flagellar basal-body MS-ring/collar protein FliF [K02409]
fliG (PSQ90_11725): flagellar motor switch protein FliG [K02410]
PSQ90_11720: FliH/SctL family protein [K02411]
fliI (PSQ90_11675): flagellar protein export ATPase FliI [K02412; EC 7.4.2.8]
fliJ (PSQ90_11680): flagellar export protein FliJ [K02413]
PSQ90_14220: flagellar basal body-associated FliL family protein [K02415]
PSQ90_00235: FliM/FliN family flagellar motor switch protein [K02417]
fliN (PSQ90_11715): flagellar motor switch protein FliN [K02417]
fliP (PSQ90_14245): flagellar type III secretion system pore protein FliP [K02419]
fliQ (PSQ90_14270): flagellar biosynthesis protein FliQ [K02420]
fliR (PSQ90_14275): flagellar biosynthetic protein FliR [K02421]
flhA (PSQ90_11705): flagellar biosynthesis protein FlhA [K02400]
flhB (PSQ90_14280): flagellar biosynthesis protein FlhB [K02401]
flgA (PSQ90_14205): flagellar basal body P-ring formation chaperone FlgA [K02386]
flgB (PSQ90_14255): flagellar basal body rod protein FlgB [K02387]
flgC (PSQ90_14260): flagellar basal body rod protein FlgC [K02388]
PSQ90_11740: flagellar hook assembly protein FlgD [K02389]
PSQ90_14125: flagellar hook-basal body complex protein [K02390]
flgF (PSQ90_14215): flagellar basal-body rod protein FlgF [K02391]
flgG (PSQ90_14210): flagellar basal-body rod protein FlgG [K02392]
flgH (PSQ90_14200): flagellar basal body L-ring protein FlgH [K02393]
PSQ90_14170: flagellar basal body P-ring protein FlgI [K02394]
PSQ90_14165: rod-binding protein [K02395]
flgK (PSQ90_14130): flagellar hook-associated protein FlgK [K02396]
PSQ90_14135: flagellin [K02397]
PSQ90_14150: flagellin [K02406]
PSQ90_06365: MotA/TolQ/ExbB proton channel family protein [K02556]
motA (PSQ90_07180): flagellar motor stator protein MotA [K02556]
PSQ90_06355: OmpA family protein [K02557]
PSQ90_06360: flagellar motor protein MotB [K02557]
PSQ90_07185: flagellar motor protein MotB [K02557]
PSQ90_09205: hypothetical protein [K02557]
PSQ90_11390: peptidoglycan -binding protein [K02557]
PSQ90_09900: ABC transporter substrate-binding protein [K02424]
rpoD (PSQ90_12815): RNA polymerase sigma factor RpoD [K03086]
rpoN (PSQ90_07290): RNA polymerase factor sigma-54 [K03092]
PSQ90_11710: sigma-54 dependent transcriptional regulator [K10943]
